Glycerol degradation via glycerol kinase pathway in Maribacter spongiicola

Class: Polyol metabolism. Proteins placed by automatic annotation (unreviewed entries).

Sub-pathway: sn-glycerol 3-phosphate from glycerol
Step 1 of 1: glycerol kinase (EC 2.7.1.30). Genes: glpK (CLV90_3248, A0A4R7JVX2)
  glycerol + ATP = sn-glycerol 3-phosphate + ADP + H(+) [RHEA:21644]
